2127028.3 (emmamglass/ProbioticsAndWomensHealth), a genome-scale metabolic model of Candidatus Ornithobacterium hominis: subsystems with one or two reactions
The model file names no subsystems; reactions are grouped by the subsystem or pathway that their identifiers have in BiGG, VMH, KEGG or MetaCyc, so a group may be only a fragment of its pathway.
Gene identifiers with a prefix, such as pfla:Pflav_073950, appear to be sequence matches in KEGG and can belong to other species.

superpathway of seleno-compound metabolism
1. O3-Acetyl-L-serine acetate-lyase (adding hydrogen sulfide) (rxn35480_c), EC 2.5.1.47
   Selenide + O-Acetyl-L-serine ⇌ Selenocysteine + Acetate  (cytosol)
   Genes: pfla:Pflav_073950 or mro:MROS_1342

N-Glycan biosynthesis
1. GDPmannose:dolichyl-phosphate O-beta-D-mannosyltransferase (rxn05918_c), EC 2.4.1.83
   GDP-mannose + Dolichyl phosphate + H+ ⇌ Dolichyl phosphate D-mannose + GDP  (cytosol)
   Genes: net:Neut_0464 or orh:Ornrh_1029

molybdenum cofactor biosynthesis
1. Adenylyl-Molybdopterin:Molybdate Molybdate Transferase (Amp-Forming) (rxn16583_c), EC 2.10.1.1
   Molybdate + 5'-O-{[({[(5aR,8R,9aR)-2-amino-4-oxo-6-sulfanyl-7-sulfido-3,5,5a,8,9a,10-hexahydro-4H-pyrano[3,2-g]pteridin-8-yl]methoxy}phosphinato)oxy]phosphinato}adenosine + H+ ⇌ Mo-molybdopterin + H2O + AMP  (cytosol)
   Genes: aai:AARI_04680 or iva:Isova_2221

cyanate degradation
1. Carbonic acid hydro-lyase (rxn37640_c), EC 4.2.1.1
   H2CO3 + H+ ⇌ H2O + CO2  (cytosol)
   Genes: anp:FK178_12770 or alg:AQULUS_11450

Phenylpropanoid biosynthesis
1. S-Adenosyl-L-Methionine:Caffeoyl-Coa 3-O-Methyltransferase (rxn33703_c), EC 2.1.1.104
   5-Hydroxyferuloyl-CoA + S-Adenosyl-L-methionine ⇌ Sinapoyl-CoA + S-Adenosyl-homocysteine + H+  (cytosol)
   Genes: orh:Ornrh_2165

C5-Branched dibasic acid metabolism
1. Itaconate--CoA ligase (ADP-forming) (rxn30152_c), EC 6.2.1.5
   Itaconate + ATP + CoA ⇌ Itaconyl-CoA + ADP + Phosphate  (cytosol)
   Genes: orh:Ornrh_0738 or orh:Ornrh_0612

Chloroalkane and chloroalkene degradation
1. Reduced Ferredoxin:Acetylene Oxidoreductase (Atp-Hydrolysing) (rxn06926_c), EC 1.18.6.1
   Ethyne + H2O + ATP + H+ + Reducedferredoxin ⇌ Ethylene + ADP + Phosphate + Oxidizedferredoxin  (cytosol)
   Genes: blab:EYS05_10025

Biosynthesis of ansamycins
1. 1-deoxy-1-imino-D-erythrose 4-phosphate synthase (rxn38499_c), EC 2.2.1.1
   ribose-5-phosphate + Aminofructose 6-phosphate ⇌ Iminoerythrose 4-phosphate + Sedoheptulose7-phosphate  (cytosol)
   Genes: orh:Ornrh_2219 or orh:Ornrh_2213

Carbon fixation in photosynthetic organisms
1. Transketolase, Putative (rxn31366_c), EC 2.2.1.1
   D-fructose-6-phosphate + Glyceraldehyde3-phosphate ⇌ D-Erythrose4-phosphate + D-Xylulose5-phosphate  (cytosol)
   Genes: orh:Ornrh_2219 or orh:Ornrh_2213
2. Sedoheptulose 1,7-Bisphosphate D-Glyceraldehyde-3-Phosphate-Lyase (rxn31868_c), EC 4.1.2.-, 4.1.2.13
   Glycerone-phosphate + D-Erythrose4-phosphate ⇌ Sedoheptulose 1,7-bisphosphate  (cytosol)
   Genes: orh:Ornrh_1166

pyruvate fermentation to acetate and lactate I
1. Pyruvate Dehydrogenase (rxn30418_c), EC 1.2.1.-, 1.2.1.M10, 1.2.4.1
   NAD + CoA + Pyruvate ⇌ NADH + CO2 + Acetyl-CoA  (cytosol)
   Genes: orh:Ornrh_1930 or orh:Ornrh_1916 or orh:Ornrh_1995 or orh:Ornrh_1931 or orh:Ornrh_0516 or nag:AArcMg_1569

Biotin metabolism
1. Biotin:CoA ligase (AMP-forming) (rxn00792_c), EC 6.2.1.11, 6.3.4.10, 6.3.4.11
   BIOT + ATP → Biotinyl-5-AMP + PPi  (cytosol)
   Genes: orh:Ornrh_1959
2. Biotinyl-5'-AMP:apo-[carboxylase] ligase (AMP-forming) (rxn06864_c), EC 6.3.4.10, 6.3.4.11, 6.3.4.15
   Apo-[carboxylase] + Biotinyl-5-AMP ⇌ Holo-[carboxylase] + AMP + 2 H+  (cytosol)
   Genes: orh:Ornrh_1959

superpathway of (Kdo)2-lipid A biosynthesis
1. D-Arabinose-5-Phosphate Aldose-Ketose-Isomerase (rxn32044_c), EC 5.3.1.13
   D-Ribulose5-phosphate ⇌ D-Arabinose5-phosphate  (cytosol)
   Genes: orh:Ornrh_2307

Limonene and pinene degradation
1. Perillyl-alcohol:NAD+ oxidoreductase (rxn02772_c), EC 1.1.1.144
   Perillyl alcohol + NAD ⇌ Perillaldehyde + NADH + H+  (cytosol)
   Genes: ag:AAC25032
2. 4-isopropenyl-7-methyloxepan-2-one lactonohydrolase (rxn14136_c), EC 3.1.1.83
   (4S,7R)-4-Isopropenyl-7-methyl-2-oxo-oxepanone + H2O → (3S)-6-Hydroxy-3-isopropenyl-heptanoate + H+  (cytosol)
   Genes: lmoi:VV02_16325

Styrene degradation
1. rxn03704 (rxn03704_c), EC 1.13.11.2
   3-Vinylcatechol + O2 → 2-Hydroxy-6-oxoocta-2,4,7-trienoate + H+  (cytosol)
   Genes: sdj:NCTC13534_00262
2. Acrylamidase (rxn38278_c), EC 3.5.1.4
   Acrylamide + H2O → Acrylate + NH3  (cytosol)
   Genes: lagg:B0E33_10030

Xylene degradation
1. 4-Methylcatechol:oxygen 2,3-oxidoreductase(decyclizing) (rxn03607_c), EC 1.13.11.2
   4-Methylcatechol + O2 → 2-Hydroxy-5-methyl-cis,cis-muconic semialdehyde + H+  (cytosol)
   Genes: sdj:NCTC13534_00262
2. 3-Methylcatechol:oxygen 2,3-oxidoreductase(decyclizing) (rxn02861_c), EC 1.13.11.2
   O2 + 3-Methylcatechol → 2-Hydroxy-6-oxo-hept-2,4-dienoate + H+  (cytosol)
   Genes: sdj:NCTC13534_00262

Lipoic acid metabolism
1. octanoyl-[acp]:protein N6-octanoyltransferase (rxn07580_c), EC 2.3.1.181
   Apoprotein + Octanoyl-ACP ⇌ Protein N6-(octanoyl)lysine + H+ + ACP  (cytosol)
   Genes: pah:Poras_1205 or orh:Ornrh_2366

Inositol phosphate metabolism
1. D-Chiro-Inositol:Nad+ Oxidoreductase (rxn16798_c), EC 1.1.1.18, 1.1.1.369
   (+)-chiro-inositol + NAD ⇌ (2R,3R,4S,5S,6R)-2,3,4,5,6-pentahydroxycyclohexanone + NADH + H+  (cytosol)
   Genes: mhn:MHP168_247
2. scyllo-inositol:NADP+ oxidoreductase (rxn16801_c), EC 1.1.1.-, 1.1.1.371
   scyllo-Inositol + NADP ⇌ NADPH + H+ + 2-Inosose  (cytosol)
   Genes: lia:JL58_11465

Aminobenzoate degradation
1. vanillin:NAD oxidoreductase (rxn03969_c), EC 1.2.1.67
   Vanillin + H2O + NAD ⇌ Vanillate + NADH + 2 H+  (cytosol)
   Genes: phr:C6569_00880
2. Acylamide aminohydrolase (rxn03869_c), EC 3.5.1.4
   Benzamide + H2O → Benzoate + NH3  (cytosol)
   Genes: lagg:B0E33_10030

Geraniol degradation
1. 3-Hydroxy-3-(4-Methylpent-3-En-1-Yl)Glutaryl-Coa Acetate-Lyase (7-Methyl-3-Oxooct-6-Enoyl-Coa-Forming) (rxn07879_c), EC 4.1.3.26, 4.1.3.4
   3-Hydroxy-3-(4-methylpent-3-en-1-yl)glutaryl-CoA ⇌ 7-Methyl-3-oxo-6-octenoyl-CoA + Acetate  (cytosol)
   Genes: csto:CGC58_01795

Synthesis and degradation of ketone bodies
1. Hydroxymethylglutaryl Coenzyme A Lyase (rxn27937_c), EC 4.1.3.4
   HMG-CoA → Acetoacetate + Acetyl-CoA  (cytosol)
   Genes: csto:CGC58_01795

superpathway of cytosolic glycolysis (plants), pyruvate dehydrogenase and TCA cycle
1. 2-Oxoglutarate dehydrogenase complex (rxn17745_c), EC 1.2.1.M9, 1.2.4.2, 1.8.1.4
   NAD + CoA + 2-Oxoglutarate ⇌ NADH + CO2 + Succinyl-CoA  (cytosol)
   Genes: orh:Ornrh_1875 or orh:Ornrh_1916 or orh:Ornrh_1267 or orh:Ornrh_0516 or orh:Ornrh_1268

Biosynthesis of unsaturated fatty acids
1. rxn07573 (rxn07573_c), EC 1.1.1.-
   3-Oxostearoyl-CoA + NADPH + H+ ⇌ 3-Hydroxystearoyl-CoA + NADP  (cytosol)
   Genes: rar:RIA_0263 or orh:Ornrh_2321

enterobacterial common antigen biosynthesis
1. Udp-N-Acetyl-D-Glucosamine:Undecaprenyl-Phosphate N-Acetyl-D-Glucosamine Phosphotransferase (rxn08040_c), EC 2.7.8.33
   UDP-N-acetylglucosamine + Undecaprenylphosphate ⇌ Undecaprenyl diphospho N-acetyl-glucosamine + UMP  (cytosol)
   Genes: ffa:FFWV33_16615 or gur:Gura_3046

Glycosphingolipid biosynthesis - ganglio series
1. N-Acetyl-D-galactosaminyl-(N-acetylneuraminyl)-D-galactosyl-D- glucosylceramide N-acetylhexosaminohydrolase (rxn15478_c), EC 3.2.1.52
   GM2 + H2O ⇌ N-Acetyl-beta-D-galactosamine + GM3  (cytosol)
   Genes: ori:Q785_00765 or orh:Ornrh_1985 or smb:smi_1537 or gdj:Gdia_1396 or emg:BBD33_02070

Steroid hormone biosynthesis
1. Estrone 3-sulfate sulfohydrolase (rxn02798_c), EC 3.1.6.1, 3.1.6.2
   Estrone 3-sulfate + H2O → Estrone + Sulfate + H+  (cytosol)
   Genes: vir:X953_15095

lactose degradation II
1. 3-Ketolactose Hydrolase (rxn38162_c), EC 3.2.1.23
   3-Ketolactose + H2O ⇌ 3-Keto-beta-D-galactose + beta-D-Glucose  (cytosol)
   Genes: parc:CI960_14985 or alus:STSP2_02529 or luo:HHL09_23130 or csto:CGC58_08550

Caprolactam degradation
1. epsilon-Caprolactone lactonohydrolase (rxn02663_c), EC 3.1.1.-, 3.1.1.17
   2-Oxepanone + H2O → 6-Hydroxyhexanoate + H+  (cytosol)
   Genes: lmoi:VV02_16325
2. 6-Hydroxyhexanoate:NADP+ oxidoreductase (rxn03546_c), EC 1.1.1.2
   6-Hydroxyhexanoate + NADP ⇌ 6-Oxohexanoate + NADPH + H+  (cytosol)
   Genes: gfo:GFO_1874

Lysine degradation
1. glutarate-semialdehyde:NAD+ oxidoreductase (rxn01729_c), EC 1.2.1.20
   5-Oxopentanoate + H2O + NAD ⇌ Glutarate + NADH + 2 H+  (cytosol)
   Genes: gfl:GRFL_3202

Tyrosine metabolism
1. 3,4-Dihydroxy-L-Phenylalanine:Oxygen 4,5-Oxidoreductase (Recyclizing) (rxn01494_c), EC 1.13.11.-, 1.13.11.29
   L-Dopa + O2 → 4-(L-Alanin-3-yl)-2-hydroxy-cis,cis-muconate 6-semialdehyde + H+  (cytosol)
   Genes: mtv:RVBD_0781

Polyketide sugar unit biosynthesis
1. Dtdp-3-Amino-3,4,6-Trideoxy-D-Glucose:2-Oxoglutarate Aminotransferase (rxn04288_c), EC 2.6.1.-
   dTDP-3-oxo-4,6-dideoxy-D-glucose + L-Glutamate ⇌ dTDP-3-amino-3,4,6-trideoxy-D-glucose + 2-Oxoglutarate  (cytosol)
   Genes: ag:AAC68680

beta-Alanine metabolism
1. L-Aspartate 1-Carboxy-Lyase (Beta-Alanine-Forming) (rxn00346_c), EC 4.1.1.11, 4.1.1.15
   L-Aspartate + H+ → beta-Alanine + CO2  (cytosol)
   Genes: orh:Ornrh_1148
2. Pantoate:Beta-Alanine Ligase (Amp-Forming) (rxn35352_c), EC 6.3.2.1
   beta-Alanine + Pantoate + ATP → PAN + PPi + AMP + 2 H+  (cytosol)
   Genes: orh:Ornrh_1147

Butanoate metabolism
1. RXN-8889 (rxn25216_c), EC 2.8.3.-
   4-Hydroxybutanoate + Acetyl-CoA ⇌ 4-Hydroxybutyryl-CoA + Acetate  (cytosol)
   Genes: mro:MROS_2407

Taurine and hypotaurine metabolism
1. Acetyl-Coa:Phosphate Acetyltransferase (rxn34298_c), EC 2.3.1.8
   Phosphate + Acetyl-CoA ⇌ Acetylphosphate + CoA  (cytosol)
   Genes: orh:Ornrh_2294
2. Acetate Kinase (Ec:2.7.2.1) (rxn34299_c), EC 2.7.2.15
   ATP + Acetate ⇌ ADP + Acetylphosphate  (cytosol)
   Genes: lut:Lupro_01130

Arachidonic acid metabolism
1. Glutathione: 15-HPETE oxidoreductase (rxn04841_c), EC 1.11.1.9
   15(S)-HPETE + 2 GSH → 15(S)-HETE + H2O + Oxidized glutathione  (cytosol)
   Genes: orh:Ornrh_0264
2. Glutathione: 5-HPETE oxidoreductase (rxn04840_c), EC 1.11.1.9
   5(S)-HPETE + 2 GSH → 5-HETE + H2O + Oxidized glutathione  (cytosol)
   Genes: orh:Ornrh_0264

D-Alanine metabolism
1. ALAR (rxn38030_c), EC 5.1.1.1
   L-Alanine ⇌ D-Alanine  (cytosol)
   Genes: kan:IMCC3317_29700
2. ALAALAr (rxn38070_c), EC 6.3.2.4
   2 D-Alanine + ATP → ADP + Phosphate + H+ + Ala-Ala  (cytosol)
   Genes: orh:Ornrh_2082

Fatty Acid Degradation
1. Butanoyl-CoA:oxygen 2-oxidoreductase (rxn31412_c), EC 1.3.3.6, 1.3.8.1, 1.3.99.-
   Butyryl-CoA + FAD ⇌ Crotonyl-CoA + FADH2  (cytosol)
   Genes: fnu:FN1424 or gaa:HX109_08920

fatty acid beta-oxidation II (peroxisome)
1. Acyl-Coa Oxidase (rxn35693_c), EC 1.3.3.6
   Hexanoyl-CoA + O2 → (2E)-Hexenoyl-CoA + H2O2  (cytosol)
   Genes: fnu:FN1424 or gaa:HX109_08920

Ether lipid metabolism
1. R07385 (rxn33140_c), EC 3.1.4.4
   Plasmenylethanolamine + H2O ⇌ 2-Acyl-1-(1-alkenyl)-sn-glycero-3-phosphate + H+ + Aminoethanol  (cytosol)
   Genes: kcr:Kcr_0268

Steroid degradation
1. Cholesterol:oxygen oxidoreductase (rxn01064_c), EC 1.1.3.6
   Cholesterol + O2 → Cholestenone + H2O2  (cytosol)
   Genes: orh:Ornrh_1445

Kdo transfer to lipid IVA III (Chlamydia)
1. Cmp-3-Deoxy-D-Manno-Oct-2-Ulosonate:(Kdo)2-Lipid Iva 3-Deoxy-D-Manno-Oct-2-Ulosonate Transferase [(2->8) Glycosidic Bond-Forming] (rxn16607_c), EC 2.4.99.14
   CMP-KDO + kdo2-lipid iva ⇌ Kdo3-lipid IVA + CMP + H+  (cytosol)
   Genes: orh:Ornrh_1736

Ascorbate and aldarate metabolism
1. L-ascorbate 6-phosphate lactonase (rxn07492_c), EC 3.1.1.-
   L-Ascorbate 6-phosphate + H2O ⇌ 3-keto-L-gulonate-6-phosphate  (cytosol)
   Genes: mmai:sS8_1407

L-methionine biosynthesis IV (archaea)
1. rxn41427_c, EC 2.8.1.m
   2 Reduced-ferredoxins + 3 H+ + H2S + L-Aspartate4-semialdehyde ⇌ 2 Oxidized-ferredoxins + H2O + Homocysteine  (cytosol)

Valine, leucine and isoleucine biosynthesis
1. Pyruvate:2-Oxobutanoate Acetaldehydetransferase (Decarboxylating) (rxn08043_c), EC 2.2.1.6
   Pyruvate + H+ + 2-Oxobutyrate ⇌ CO2 + 2-Aceto-2-hydroxybutanoate  (cytosol)

pyoverdine I biosynthesis
1. RXN-11126 (rxn21417_c)
   2 N5-formyl-N5-hydroxy-L-ornithine + L-Glutamate + L-Lysine + L-Arginine + 2 L-Serine + L-Tyrosine + 2 L-Threonine + L-2,4-Diaminobutyrate ⇌ ferribactin + 12 H2O  (cytosol)
2. rxn42091_c
   11 ATP + L-Glutamate + L-Lysine + L-Arginine + 2 L-Serine + L-Tyrosine + 2 L-Threonine + L-2,4-Diaminobutyrate + 2 N5-formyl-N5-hydroxy-L-ornithine ⇌ H2O + 11 PPi + 11 AMP + 22 H+ + ferribactin  (cytosol)

iron reduction and absorption
1. RXN-9458.ce (rxn25583_c)
   2 Fe2+ [extracellular] ⇌ 2 Fe2+ [cytosol]

L-proline biosynthesis II (from arginine)
1. Citrullinase (rxn32164_c), EC 3.5.1.20
   H2O + 2 H+ + Citrulline ⇌ CO2 + NH3 + Ornithine  (cytosol)

nitrogen fixation I (ferredoxin)
1. NITROGENASE-RXN (rxn20289_c), EC 1.18.6.1
   16 H2O + 16 ATP + N2 + 8 Reduced-ferredoxins ⇌ 16 ADP + 16 Phosphate + 2 NH3 + 6 H+ + H2 + 8 Oxidized-ferredoxins  (cytosol)

nitrogen fixation II (flavodoxin)
1. Reduced Flavodoxin:Dinitrogen Oxidoreductase (Atp-Hydrolysing) (rxn20288_c), EC 1.19.6.1
   H2O + ATP + 7 H+ + N2 + 6 Reduced-flavodoxins ⇌ ADP + Phosphate + 2 NH3 + 6 Oxidized-flavodoxins  (cytosol)

L-lysine biosynthesis I
1. L-Aspartate-4-Semialdehyde Hydro-Lyase (Adding Pyruvate And Cyclizing) (rxn01644_c), EC 4.2.1.52
   Pyruvate + L-Aspartate4-semialdehyde → Dihydrodipicolinate + 2 H2O + H+  (cytosol)

1,3-propanediol biosynthesis (engineered)
1. D-glucose transport in via proton symport (rxn05573_c)
   D-Glucose [extracellular] + H+ [extracellular] ⇌ D-Glucose [cytosol] + H+ [cytosol]

hydrogen production I
1. bifurcating [FeFe] hydrogenase (rxn22535_c), EC 1.12.1.4
   NAD + 2 H2 + 2 Oxidized-ferredoxins ⇌ NADH + 3 H+ + 2 Reduced-ferredoxins  (cytosol)